MapMan bin: Protein translocation > chloroplast > inner envelope TIC translocation system > AAA-ATPase motor complex
Species: Schrenkiella parvula
Database: MapMan bin assignment (PLAZA 5.0)
Identifier: 23.1.3.4
Parent bin: Protein translocation > chloroplast > inner envelope TIC translocation system
Child terms with annotated genes: Protein translocation > chloroplast > inner envelope TIC translocation system > AAA-ATPase motor complex > FtsH12-FtsHi subcomplex (4); Protein translocation > chloroplast > inner envelope TIC translocation system > AAA-ATPase motor complex > malate dehydrogenase component (1)

Protein translocation > chloroplast > inner envelope TIC translocation system > AAA-ATPase motor complex > FtsH12-FtsHi subcomplex (4):
Sp2g27650 Sp3g01480 Sp3g14660 Sp5g34620

Protein translocation > chloroplast > inner envelope TIC translocation system > AAA-ATPase motor complex > malate dehydrogenase component (1):
Sp5g14360
